Target: A6J8B3
Organism: Rattus norvegicus (translated from human by orthology)
Identifier: A6J8B3

Regulation collected from pathway and interaction resources:
- Esr1 regulates transcription of A6J8B3 [HTRIdb; PMID 18414489]
- Myc (Myc proto-oncogene protein) regulates transcription of A6J8B3 [HTRIdb; PMID 18414489]
- Binding partners, no direction known: Map1lc3a [SPIKE; PMID 20562859]